One subsystem of 1945581.3 (emmamglass/ProbioticsAndWomensHealth), a genome-scale metabolic model of Chryseobacterium mucoviscidosis: 6 reactions and 16 genes.
The model file names no subsystems; reactions are grouped by the subsystem or pathway that their identifiers have in BiGG, VMH, KEGG or MetaCyc, so a group may be only a fragment of its pathway.
The model names genes by KEGG entries, such as eoj:ECO26_2950. These are probably homologs, not this organism's own genes.

1. Dttp:Alpha-D-Glucose-1-Phosphate Thymidylyltransferase, EC 2.7.7.24
   Glucose-1-phosphate + TTP <-> PPi + dTDPglucose  (cytosol)
   Genes: eoj:ECO26_2950 or csha:EG350_18525 or xyl:ET495_09035 or lbi:LEPBI_I0518 or carh:EGY05_00315

2. Dtdp-Glucose 4,6-Dehydratase, EC 4.2.1.46
   dTDPglucose -> H2O + dTDP-4-oxo-6-deoxy-D-glucose  (cytosol)
   Genes: fus:HMPREF0409_01004 or hma:rrnAC2178 or csha:EG350_18520

3. dTDP-4-dehydro-6-deoxy-D-glucose 3,5-epimerase, EC 5.1.3.13
   dTDP-4-oxo-6-deoxy-D-glucose <-> dTDP-4-oxo-L-rhamnose  (cytosol)
   Genes: sti:Sthe_0980 or cpip:CJF12_19110 or tmc:LMI_2133

4. Dtdp-4-Dehydrorhamnose Reductase, EC 1.1.1.133
   NADPH + H+ + dTDP-4-oxo-L-rhamnose <-> dTDP-rhamnose + NADP  (cytosol)
   Genes: chh:A0O34_11065

5. Hexokinase, EC 2.7.1.1, 2.7.1.2
   ATP + D-Glucose <-> D-glucose-6-phosphate + ADP + H+  (cytosol)
   Genes: cih:ATE47_03675 or myl:C3E77_01360 or csha:EG350_19505

6. myo-Inositol:NAD+ 2-oxidoreductase, EC 1.1.1.18
   L-Inositol + NAD <-> 2-Inosose + NADH + H+  (cytosol)
   Genes: vte:BHY08_01340

Subsystem: Streptomycin biosynthesis